CPA1
Organism: Homo sapiens
Evidence: text mining, prediction, high-throughput screens or automatic expansion of pathway diagrams; not curated as such by hand
Identifier: P15085
Protein name: Carboxypeptidase A1

Text-mined or predicted regulation:
NEUROG3 (Neurogenin-3) induces transcription of CPA1 [GEREDB; PMID 16896938]
PTF1A (Pancreas transcription factor 1 subunit alpha) induces transcription of CPA1 [GEREDB; PMID 16896938]
Transcription factors without a cited paper, each regulates transcription of CPA1: CEBPA, CTCF, EGR1, ETS1, FOXA1, TFAP2C, TP53 [PAZAR, DoRothEA confidence D]